MapMan bin: Vesicle trafficking > endocytic trafficking > Retromer-mediated protein recycling > Retromer complex > component VPS26
Species: Spirodela polyrhiza
Database: MapMan bin assignment (PLAZA 5.0)
Identifier: 22.4.2.1.3
Parent bin: Vesicle trafficking > endocytic trafficking > Retromer-mediated protein recycling > Retromer complex

Genes assigned to this bin (2):
- Spipo19G0036600
- Spipo25G0000600
